# Glyoxylate and dicarboxylate metabolism - Shewanella polaris
KEGG pathway spol00630
Organism: Shewanella polaris (Prokaryotes > Bacteria > other Gammaproteobacteria > Shewanella)
Derived from the reference map by orthology, which does not show that the pathway is active here.
Class: Metabolism > Carbohydrate metabolism

Glyoxylate cycle (module M00012, complete in this genome)
1) Acetyl-CoA + Oxaloacetate <=> Citrate. Citrate + CoA <=> Acetyl-CoA + H2O + Oxaloacetate (R00351, EC 2.3.3.1). Catalysed by citrate synthase: FH971_11740.
2) Citrate <=> cis-Aconitate. Citrate <=> cis-Aconitate + H2O (R01325, EC 4.2.1.3). Catalysed by aconitate hydratase: acnA (FH971_01030); aconitate hydratase 2 / 2-methylisocitrate dehydratase: acnB (FH971_18915).
3) cis-Aconitate <=> Isocitrate. Isocitrate <=> cis-Aconitate + H2O (R01900, EC 4.2.1.3). Catalysed by aconitate hydratase: acnA; aconitate hydratase 2 / 2-methylisocitrate dehydratase: acnB.
4) Isocitrate => Glyoxylate. Isocitrate <=> Succinate + Glyoxylate (R00479, EC 4.1.3.1). Catalysed by isocitrate/methylisocitrate lyase: FH971_03640, aceA (FH971_14515).
5) Acetyl-CoA + Glyoxylate <=> (S)-Malate. (S)-Malate + CoA <=> Acetyl-CoA + H2O + Glyoxylate (R00472, EC 2.3.3.9). Catalysed by malate synthase: FH971_03650, FH971_14520.
6) (S)-Malate <=> Oxaloacetate. (S)-Malate + NAD+ <=> Oxaloacetate + NADH + H+ (R00342, EC 1.1.1.37). Catalysed by malate dehydrogenase: mdh (FH971_03475).

Photorespiration (module M00532, partly present)
1) D-Ribulose 1,5-bisphosphate => 2-Phosphoglycolate + 3-Phospho-D-glycerate. Reaction R03140. No gene is listed for this step.
2) 2-Phosphoglycolate => Glycolate. 2-Phosphoglycolate + H2O <=> Glycolate + Orthophosphate (R01334, EC 3.1.3.18). Catalysed by phosphoglycolate phosphatase: FH971_01740, FH971_12105.
3) Glycolate + Oxygen <=> Glyoxylate + Hydrogen peroxide. Reaction R00475. No gene is listed for this step.
4) Hydrogen peroxide => Oxygen. 2 Hydrogen peroxide <=> Oxygen + 2 H2O (R00009, EC 1.11.1.6). Catalysed by catalase: FH971_02745.
5) From the product of step 3: Glyoxylate + L-Glutamate => 2-Oxoglutarate + Glycine. Glycine + 2-Oxoglutarate <=> Glyoxylate + L-Glutamate (R00372, EC 2.6.1.44). Catalysed by alanine-glyoxylate transaminase / serine-glyoxylate transaminase / serine-pyruvate transaminase: FH971_02005.
- Alternative to step 5: Glyoxylate => Glycine. L-Alanine + Glyoxylate <=> Pyruvate + Glycine (R00369, EC 2.6.1.44). Catalysed by alanine-glyoxylate transaminase / serine-glyoxylate transaminase / serine-pyruvate transaminase: FH971_02005.
6) Glycine => L-Serine. 5,10-Methylenetetrahydrofolate + Glycine + H2O <=> Tetrahydrofolate + L-Serine (R00945, EC 2.1.2.1). Catalysed by glycine hydroxymethyltransferase: FH971_14915.
7) L-Serine + Glyoxylate <=> Hydroxypyruvate + Glycine (R00588, EC 2.6.1.45). Catalysed by alanine-glyoxylate transaminase / serine-glyoxylate transaminase / serine-pyruvate transaminase: FH971_02005.
8) Hydroxypyruvate => D-Glycerate. D-Glycerate + NAD+ <=> Hydroxypyruvate + NADH + H+ (R01388, EC 1.1.1.29). Catalysed by glycerate dehydrogenase: FH971_04235.
9) D-Glycerate => 3-Phospho-D-glycerate. Reaction R01514. No gene is listed for this step.
10) From the product of step 7: Glycine => Ammonia. Glycine + Tetrahydrofolate + NAD+ <=> 5,10-Methylenetetrahydrofolate + Ammonia + CO2 + NADH + H+ (R01221, EC 1.4.1.27). Catalysed by glycine cleavage system P protein (glycine dehydrogenase): gcvP (FH971_03565); dihydrolipoyl dehydrogenase: lpdA (FH971_18935); glycine cleavage system T protein (aminomethyltransferase): gcvT (FH971_03555); glycine cleavage system H protein: gcvH (FH971_03560).

Further reactions
- Acetyl-CoA => Acetoacetyl-CoA. 2 Acetyl-CoA <=> CoA + Acetoacetyl-CoA (R00238, EC 2.3.1.9). Catalysed by acetyl-CoA C-acetyltransferase: FH971_09650, FH971_12980.
- Formate <=> CO2. Formate + NAD+ <=> H+ + CO2 + NADH (R00519, EC 1.17.1.9). Catalysed by formate dehydrogenase major subunit: FH971_00305, FH971_00350, FH971_16025; formate dehydrogenase iron-sulfur subunit: FH971_00310, FH971_00355; formate dehydrogenase subunit gamma: FH971_00315, FH971_00360.
- Glycolate <=> Glyoxylate. Glycolate + NAD+ <=> Glyoxylate + NADH + H+ (R00717, EC 1.1.1.29). Catalysed by glycerate dehydrogenase: FH971_04235.
- L-Glutamate => L-Glutamine. ATP + L-Glutamate + Ammonia <=> ADP + Orthophosphate + L-Glutamine (R00253, EC 6.3.1.2). Catalysed by glutamine synthetase: FH971_01465, FH971_04740.
- D-Glycerate <=> 2-Hydroxy-3-oxopropanoate. D-Glycerate + NAD+ <=> 2-Hydroxy-3-oxopropanoate + NADH + H+ (R01745, EC 1.1.1.60). Catalysed by 2-hydroxy-3-oxopropionate reductase: FH971_12050.
- D-Glycerate <=> 2-Hydroxy-3-oxopropanoate. D-Glycerate + NADP+ <=> 2-Hydroxy-3-oxopropanoate + NADPH + H+ (R01747, EC 1.1.1.60). Catalysed by 2-hydroxy-3-oxopropionate reductase: FH971_12050.
- D-Glycerate => 2-Phospho-D-glycerate. D-Glycerate + ATP <=> 2-Phospho-D-glycerate + ADP (R08572, EC 2.7.1.165). Catalysed by glycerate 2-kinase: FH971_06700.
- Acetate => Acetyl-CoA. ATP + Acetate + CoA <=> AMP + Diphosphate + Acetyl-CoA (R00235, EC 6.2.1.1). Catalysed by acetyl-CoA synthetase: acs (FH971_12200).
- 4-Hydroxy-2-oxoglutarate <=> Pyruvate + Glyoxylate (R00470, EC 4.1.3.42). Catalysed by 2-dehydro-3-deoxyphosphogluconate aldolase / (4S)-4-hydroxy-2-oxoglutarate aldolase: FH971_10490.
- N-Formylderivatives => Formate. 10-Formyltetrahydrofolate + H2O <=> Formate + Tetrahydrofolate (R00944, EC 3.5.1.10). Catalysed by formyltetrahydrofolate deformylase: purU (FH971_13340).

Modules complete in this genome
- Glyoxylate cycle (M00012)
- Glycine cleavage system (M00621)
